L-cysteine degradation IV

Organism: Phyllostachys edulis
Source: MosobambooCyc enzyme list, placed on PMN pathways by enzyme name (computationally predicted pathway/genome database)

Reaction steps:
1. L-cysteine + an unsulfurated [sulfur carrier] => L-alanine + a sulfurated [sulfur carrier] (EC 2.8.1.7; RXN-12588)
   enzyme: cysteine desulfurase, encoded by PH02Gene27886, PH02Gene15357, PH02Gene44201, PH02Gene31222, PH02Gene30785, PH02Gene23042, PH02Gene11277, PH02Gene22121, PH02Gene44684, PH02Gene44687, PH02Gene33374, PH02Gene43951, PH02Gene49499

Genes (13): PH02Gene27886, PH02Gene15357, PH02Gene44201, PH02Gene31222, PH02Gene30785, PH02Gene23042, PH02Gene11277, PH02Gene22121, PH02Gene44684, PH02Gene44687, PH02Gene33374, PH02Gene43951, PH02Gene49499

Identifier: PWY-8452
Pathway class: L-cysteine Degradation
Evidence in the reference record: experimental
